A KEGG organism pathway
Organism: Pseudomonas poae (Prokaryotes > Bacteria > other Gammaproteobacteria > Pseudomonas)
The steps and any description are KEGG's general ones. This genome's genes are matched to them by orthology.

[Reaction sequence 1]
1) D-Ribulose 5-phosphate <=> D-Arabinose 5-phosphate. D-Arabinose 5-phosphate <=> D-Ribulose 5-phosphate (R01530, EC 5.3.1.13). Catalysed by arabinose-5-phosphate isomerase: H045_01205.
2) D-Arabinose 5-phosphate => 3-Deoxy-D-manno-octulosonate 8-phosphate. 3-Deoxy-D-manno-octulosonate 8-phosphate + Orthophosphate <=> Phosphoenolpyruvate + D-Arabinose 5-phosphate + H2O (R03254, EC 2.5.1.55). Catalysed by 2-dehydro-3-deoxyphosphooctonate aldolase (KDO 8-P synthase): H045_03255.
3) 3-Deoxy-D-manno-octulosonate 8-phosphate => 3-Deoxy-D-manno-octulosonate. 3-Deoxy-D-manno-octulosonate 8-phosphate + H2O <=> 3-Deoxy-D-manno-octulosonate + Orthophosphate (R03350, EC 3.1.3.45). Catalysed by 3-deoxy-D-manno-octulosonate 8-phosphate phosphatase (KDO 8-P phosphatase): H045_01200.
4) 3-Deoxy-D-manno-octulosonate => CMP-3-deoxy-D-manno-octulosonate. CTP + 3-Deoxy-D-manno-octulosonate <=> Diphosphate + CMP-3-deoxy-D-manno-octulosonate (R03351, EC 2.7.7.38). Catalysed by 3-deoxy-manno-octulosonate cytidylyltransferase (CMP-KDO synthetase): H045_11060.

[Reaction sequence 2]
1) D-Glucose 1-phosphate => dTDP-glucose. dTTP + D-Glucose 1-phosphate <=> Diphosphate + dTDP-glucose (R02328, EC 2.7.7.24). Catalysed by glucose-1-phosphate thymidylyltransferase: H045_22315.
2) dTDP-glucose => dTDP-4-oxo-6-deoxy-D-glucose. dTDP-glucose <=> dTDP-4-oxo-6-deoxy-D-glucose + H2O (R06513, EC 4.2.1.46). Catalysed by dTDP-glucose 4,6-dehydratase: H045_22320.
3) dTDP-4-oxo-6-deoxy-D-glucose <=> dTDP-4-dehydro-beta-L-rhamnose (R06514, EC 5.1.3.13). Catalysed by dTDP-4-dehydrorhamnose 3,5-epimerase: H045_22310.
4) dTDP-4-dehydro-beta-L-rhamnose => dTDP-L-rhamnose. dTDP-L-rhamnose + NADP+ <=> dTDP-4-dehydro-beta-L-rhamnose + NADPH + H+ (R02777, EC 1.1.1.133). Catalysed by dTDP-4-dehydrorhamnose reductase: H045_17805, H045_22305.

[Reaction sequence 3]
1) UDP-N-acetyl-alpha-D-glucosamine => UDP-N-acetyl-2-amino-2-deoxy-D-glucuronate. UDP-N-acetyl-alpha-D-glucosamine + 2 NAD+ + H2O <=> UDP-N-acetyl-2-amino-2-deoxy-D-glucuronate + 2 NADH + 2 H+ (R00421, EC 1.1.1.136). Catalysed by UDP-N-acetyl-D-glucosamine/UDP-N-acetyl-D-galactosamine dehydrogenase: H045_04675.
2) UDP-N-acetyl-2-amino-2-deoxy-D-glucuronate <=> UDP-N-acetyl-D-galactosaminuronic acid (R08706, EC 5.1.3.45). Catalysed by UDP-N-acetylglucosamine/UDP-N-acetyl-alpha-D-glucosaminouronate 4-epimerase: H045_04680.
3) From the substrate of step 1: UDP-N-acetyl-alpha-D-glucosamine <=> UDP-N-acetyl-D-galactosamine (R00418, EC 5.1.3.7). Catalysed by UDP-N-acetylglucosamine/UDP-N-acetyl-alpha-D-glucosaminouronate 4-epimerase: H045_04680.
4) UDP-N-acetyl-D-galactosamine => UDP-N-acetyl-D-galactosaminuronic acid. UDP-N-acetyl-D-galactosamine + 2 NAD+ + H2O <=> UDP-N-acetyl-D-galactosaminuronic acid + 2 NADH + 2 H+ (R06894, EC 1.1.1.-). Catalysed by UDP-N-acetyl-D-glucosamine/UDP-N-acetyl-D-galactosamine dehydrogenase: H045_04675.

[Reaction sequence 4 (genes listed for only part of it)]
1) UDP-glucose => UDP-glucuronate. UDP-glucose + H2O + 2 NAD+ <=> UDP-glucuronate + 2 NADH + 2 H+ (R00286, EC 1.1.1.22). Catalysed by UDPglucose 6-dehydrogenase: H045_08685.
2) UDP-glucuronate => UDP-L-Ara4O. UDP-glucuronate + NAD+ <=> UDP-L-Ara4O + CO2 + NADH + H+ (R07658, EC 1.1.1.305). Catalysed by UDP-4-amino-4-deoxy-L-arabinose formyltransferase / UDP-glucuronic acid dehydrogenase (UDP-4-keto-hexauronic acid decarboxylating): H045_08710.
3) UDP-L-Ara4O => UDP-L-Ara4N. Reaction R07659. No gene is listed for this step.
4) UDP-L-Ara4N => UDP-L-Ara4FN. 10-Formyltetrahydrofolate + UDP-L-Ara4N <=> Tetrahydrofolate + UDP-L-Ara4FN (R07660, EC 2.1.2.13). Catalysed by UDP-4-amino-4-deoxy-L-arabinose formyltransferase / UDP-glucuronic acid dehydrogenase (UDP-4-keto-hexauronic acid decarboxylating): H045_08710.
5) UDP-L-Ara4FN => Undecaprenyl phosphate alpha-L-Ara4FN. UDP-L-Ara4FN + di-trans,poly-cis-Undecaprenyl phosphate <=> Undecaprenyl phosphate alpha-L-Ara4FN + UDP (R07661, EC 2.4.2.53). Catalysed by undecaprenyl-phosphate 4-deoxy-4-formamido-L-arabinose transferase: H045_08715.
6) Undecaprenyl phosphate alpha-L-Ara4FN => Undecaprenyl phosphate alpha-L-Ara4N. Undecaprenyl phosphate alpha-L-Ara4FN + H2O <=> Undecaprenyl phosphate alpha-L-Ara4N + Formate (R07662, EC 3.5.1.-). Catalysed by undecaprenyl phosphate-alpha-L-ara4FN deformylase: H045_08705.

[Reaction sequence 5 (genes listed for only part of it)]
1) Sedoheptulose 7-phosphate <=> D-glycero-beta-D-manno-Heptose 7-phosphate (R05645, EC 5.3.1.28). Catalysed by D-sedoheptulose 7-phosphate isomerase: H045_01400.
2) D-glycero-beta-D-manno-Heptose 7-phosphate => D-glycero-beta-D-manno-Heptose 1,7-bisphosphate. ATP + D-glycero-beta-D-manno-Heptose 7-phosphate <=> ADP + D-glycero-beta-D-manno-Heptose 1,7-bisphosphate (R05646, EC 2.7.1.167). Catalysed by D-beta-D-heptose 7-phosphate kinase / D-beta-D-heptose 1-phosphate adenosyltransferase: H045_23270.
3) D-glycero-beta-D-manno-Heptose 1,7-bisphosphate => D-glycero-beta-D-manno-Heptose 1-phosphate. D-glycero-beta-D-manno-Heptose 1,7-bisphosphate + H2O <=> D-glycero-beta-D-manno-Heptose 1-phosphate + Orthophosphate (R05647, EC 3.1.3.82). Catalysed by D-glycero-D-manno-heptose 1,7-bisphosphate phosphatase: H045_21160.
4) D-glycero-beta-D-manno-Heptose 1-phosphate => ADP-D-glycero-beta-D-manno-heptose. ATP + D-glycero-beta-D-manno-Heptose 1-phosphate <=> Diphosphate + ADP-D-glycero-beta-D-manno-heptose (R05644, EC 2.7.7.70). Catalysed by D-beta-D-heptose 7-phosphate kinase / D-beta-D-heptose 1-phosphate adenosyltransferase: H045_23270.
5) ADP-D-glycero-beta-D-manno-heptose => ADP-L-glycero-beta-D-manno-heptose. Reaction R05176. No gene is listed for this step.

[Reaction sequence 6 (genes listed for only part of it)]
1) Sedoheptulose 7-phosphate <=> D-glycero-alpha-D-manno-Heptose 7-phosphate (R09769, EC 5.3.1.28). Catalysed by D-sedoheptulose 7-phosphate isomerase: H045_01400.
2) D-glycero-alpha-D-manno-Heptose 7-phosphate => D-glycero-alpha-D-manno-Heptose 1,7-bisphosphate. Reaction R09770. No gene is listed for this step.
3) D-glycero-alpha-D-manno-Heptose 1,7-bisphosphate => D-glycero-alpha-D-manno-Heptose 1-phosphate. D-glycero-alpha-D-manno-Heptose 1,7-bisphosphate + H2O <=> D-glycero-alpha-D-manno-Heptose 1-phosphate + Orthophosphate (R09771, EC 3.1.3.83). Catalysed by D-glycero-D-manno-heptose 1,7-bisphosphate phosphatase: H045_21160.
4) D-glycero-alpha-D-manno-Heptose 1-phosphate => GDP-D-glycero-alpha-D-manno-heptose. Reaction R09772. No gene is listed for this step.

[Further reactions]
* UDP-N-acetyl-alpha-D-glucosamine => UDP-2-acetamido-4-dehydro-2,6-dideoxyglucose. UDP-N-acetyl-alpha-D-glucosamine <=> UDP-2-acetamido-4-dehydro-2,6-dideoxyglucose + H2O (R10266, EC 4.2.1.135). Catalysed by UDP-N-acetylglucosamine 4,6-dehydratase: H045_04735.
* CDP-4-dehydro-6-deoxy-D-glucose => CDP-4-dehydro-3,6-dideoxy-D-glucose. CDP-4-dehydro-3,6-dideoxy-D-glucose + NAD+ + H2O <=> CDP-4-dehydro-6-deoxy-D-glucose + NADH + H+ (R03391, EC 1.17.1.1). Catalysed by CDP-4-dehydro-6-deoxyglucose reductase, E3: H045_19835.
* CDP-4-dehydro-6-deoxy-D-glucose => CDP-4-dehydro-3,6-dideoxy-D-glucose. CDP-4-dehydro-3,6-dideoxy-D-glucose + NADP+ + H2O <=> CDP-4-dehydro-6-deoxy-D-glucose + NADPH + H+ (R03392, EC 1.17.1.1). Catalysed by CDP-4-dehydro-6-deoxyglucose reductase, E3: H045_19835.
* GDP-4-amino-4,6-dideoxy-alpha-D-mannose => GDP-4-acetamido-4,6-dideoxy-alpha-D-mannose. Acetyl-CoA + GDP-4-amino-4,6-dideoxy-alpha-D-mannose <=> CoA + GDP-4-acetamido-4,6-dideoxy-alpha-D-mannose (R10514, EC 2.3.1.227). Catalysed by GDP-perosamine N-acetyltransferase: H045_04745.
* D-Mannose 1-phosphate <=> GDP-mannose. GTP + D-Mannose 1-phosphate <=> Diphosphate + GDP-mannose (R00885, EC 2.7.7.13). Catalysed by mannose-1-phosphate guanylyltransferase / mannose-6-phosphate isomerase: H045_01635, H045_06020.
* D-Glucose 1-phosphate <=> UDP-glucose. UTP + D-Glucose 1-phosphate <=> Diphosphate + UDP-glucose (R00289, EC 2.7.7.9). Catalysed by UTP--glucose-1-phosphate uridylyltransferase: H045_08470.
* N-Acetyl-alpha-D-glucosamine 1-phosphate => UDP-N-acetyl-alpha-D-glucosamine. UTP + N-Acetyl-alpha-D-glucosamine 1-phosphate <=> Diphosphate + UDP-N-acetyl-alpha-D-glucosamine (R00416, EC 2.7.7.23). Catalysed by bifunctional UDP-N-acetylglucosamine pyrophosphorylase / glucosamine-1-phosphate N-acetyltransferase: H045_20940.

The pathway described above: O-Antigen nucleotide sugar biosynthesis - Pseudomonas poae
KEGG pathway ppz00541
Class: Metabolism > Glycan biosynthesis and metabolism

[Modules complete in this genome]
* CMP-KDO biosynthesis, ribulose-5P => CMP-KDO (M00063)
* dTDP-L-Rha biosynthesis, Glc-1P => dTDP-L-Rha (M00793)
* UDP-GalNAcA biosynthesis, UDP-GlcNAc => UDP-GalNAcA (M01036)
